A KEGG organism pathway
Organism: Sphaerospermopsis torques-reginae (Prokaryotes > Bacteria > Cyanobacteriota > Sphaerospermopsis)
Genes are placed on KEGG's reference pathway by orthology. The organism may not use every step.
Only part of this genome's gene assignments is listed here.

Reaction sequence 1 (genes listed for only part of it)
1) D-Ribulose 1,5-bisphosphate => 2-Phosphoglycolate + 3-Phospho-D-glycerate. D-Ribulose 1,5-bisphosphate + Oxygen <=> 3-Phospho-D-glycerate + 2-Phosphoglycolate (R03140, EC 4.1.1.39). Catalysed by ribulose-bisphosphate carboxylase large chain: K2F26_11730; ribulose-bisphosphate carboxylase small chain: K2F26_11740.
2) 2-Phosphoglycolate => Glycolate. 2-Phosphoglycolate + H2O <=> Glycolate + Orthophosphate (R01334, EC 3.1.3.18). Catalysed by phosphoglycolate phosphatase: K2F26_06125, K2F26_13750, K2F26_15020.
3) Glycolate + Oxygen <=> Glyoxylate + Hydrogen peroxide (R00475, EC 1.1.3.15). Catalysed by glycolate dehydrogenase FAD-linked subunit: glcD (K2F26_13890); glycolate dehydrogenase FAD-binding subunit: K2F26_23825; glycolate dehydrogenase iron-sulfur subunit: K2F26_23820.
4) Hydrogen peroxide => Oxygen. Reaction R00009.
5) From the product of step 3: Glyoxylate + L-Glutamate => 2-Oxoglutarate + Glycine. Glycine + 2-Oxoglutarate <=> Glyoxylate + L-Glutamate (R00372, EC 2.6.1.44). Catalysed by alanine-glyoxylate transaminase / serine-glyoxylate transaminase / serine-pyruvate transaminase: K2F26_22265.
* Alternative to step 5: Glyoxylate => Glycine. L-Alanine + Glyoxylate <=> Pyruvate + Glycine (R00369, EC 2.6.1.44). Catalysed by alanine-glyoxylate transaminase / serine-glyoxylate transaminase / serine-pyruvate transaminase: K2F26_22265.
6) Glycine => L-Serine. 5,10-Methylenetetrahydrofolate + Glycine + H2O <=> Tetrahydrofolate + L-Serine (R00945, EC 2.1.2.1). Catalysed by glycine hydroxymethyltransferase: K2F26_13150.
7) L-Serine + Glyoxylate <=> Hydroxypyruvate + Glycine (R00588, EC 2.6.1.45). Catalysed by alanine-glyoxylate transaminase / serine-glyoxylate transaminase / serine-pyruvate transaminase: K2F26_22265.
8) Hydroxypyruvate => D-Glycerate. Reaction R01388 or R01392.
9) D-Glycerate => 3-Phospho-D-glycerate. ATP + D-Glycerate <=> ADP + 3-Phospho-D-glycerate (R01514, EC 2.7.1.31). Catalysed by D-glycerate 3-kinase: K2F26_03580.
10) From the product of step 7: Glycine => Ammonia. Glycine + Tetrahydrofolate + NAD+ <=> 5,10-Methylenetetrahydrofolate + Ammonia + CO2 + NADH + H+ (R01221, EC 1.4.1.27). Catalysed by glycine cleavage system P protein (glycine dehydrogenase): gcvP (K2F26_02045); dihydrolipoyl dehydrogenase: lpdA (K2F26_18080); glycine cleavage system T protein (aminomethyltransferase): gcvT (K2F26_02025); glycine cleavage system H protein: gcvH (K2F26_02030).

Reaction sequence 2 (genes listed for only part of it)
1) Acetyl-CoA + Oxaloacetate <=> Citrate. Citrate + CoA <=> Acetyl-CoA + H2O + Oxaloacetate (R00351, EC 2.3.3.1). Catalysed by citrate synthase: K2F26_01860.
2) Citrate <=> cis-Aconitate. Citrate <=> cis-Aconitate + H2O (R01325, EC 4.2.1.3). Catalysed by aconitate hydratase 2 / 2-methylisocitrate dehydratase: acnB (K2F26_00475).
3) cis-Aconitate <=> Isocitrate. Isocitrate <=> cis-Aconitate + H2O (R01900, EC 4.2.1.3). Catalysed by aconitate hydratase 2 / 2-methylisocitrate dehydratase: acnB.
4) Isocitrate => Glyoxylate. Reaction R00479.
5) Acetyl-CoA + Glyoxylate => (S)-Malate. Reaction R00472 or R00473 then R10612.
6) (S)-Malate <=> Oxaloacetate. (S)-Malate + NAD+ <=> Oxaloacetate + NADH + H+ (R00342, EC 1.1.1.37). Catalysed by malate dehydrogenase: mdh (K2F26_07220).

Further reactions
* Glycolate => Glyoxylate. Glycolate + Acceptor <=> Glyoxylate + Reduced acceptor (R00476, EC 1.1.99.14). Catalysed by glycolate dehydrogenase FAD-linked subunit: glcD; glycolate dehydrogenase FAD-binding subunit: K2F26_23825; glycolate dehydrogenase iron-sulfur subunit: K2F26_23820.
* L-Glutamate => L-Glutamine. ATP + L-Glutamate + Ammonia <=> ADP + Orthophosphate + L-Glutamine (R00253, EC 6.3.1.2). Catalysed by glutamine synthetase: glnA (K2F26_22720).
* L-Glutamine + 2-Oxoglutarate => L-Glutamate. 2 L-Glutamate + 2 Oxidized ferredoxin <=> L-Glutamine + 2-Oxoglutarate + 2 Reduced ferredoxin + 2 H+ (R00021, EC 1.4.7.1). Catalysed by glutamate synthase (ferredoxin): K2F26_08235.
* Acetate => Acetyl-CoA. ATP + Acetate + CoA <=> AMP + Diphosphate + Acetyl-CoA (R00235, EC 6.2.1.1). Catalysed by acetyl-CoA synthetase: acs (K2F26_21945).
* 4-Hydroxy-2-oxoglutarate <=> Pyruvate + Glyoxylate (R00470, EC 4.1.3.42). Catalysed by 2-dehydro-3-deoxyphosphogluconate aldolase / (4S)-4-hydroxy-2-oxoglutarate aldolase: K2F26_16575.
* N-Formylderivatives => Formate. 10-Formyltetrahydrofolate + H2O <=> Formate + Tetrahydrofolate (R00944, EC 3.5.1.10). Catalysed by formyltetrahydrofolate deformylase: purU (K2F26_04775).

This pathway is Glyoxylate and dicarboxylate metabolism - Sphaerospermopsis torques-reginae.
KEGG pathway stoq00630
Class: Metabolism > Carbohydrate metabolism

Modules complete in this genome
* Glycine cleavage system (M00621)
